# Butanoate metabolism - Tannerella serpentiformis
KEGG pathway toh00650
Organism: Tannerella serpentiformis (Prokaryotes > Bacteria > Bacteroidota > Tannerella)
Projected from a reference pathway through KEGG orthologs, so not all of it need apply to this organism.
Only part of this genome's gene assignments is listed here.
Class: Metabolism > Carbohydrate metabolism

## Reactions
- Succinate <=> Fumarate. Quinone + Succinate <=> Hydroquinone + Fumarate (R02164, EC 1.3.5.1). Catalysed by succinate dehydrogenase flavoprotein subunit: BCB71_10045; succinate dehydrogenase iron-sulfur subunit: BCB71_10050; succinate dehydrogenase cytochrome b subunit: BCB71_10040.
- Pyruvate => Acetyl-CoA. Acetyl-CoA + Formate <=> CoA + Pyruvate (R00212, EC 2.3.1.54). Catalysed by formate C-acetyltransferase: pflB (BCB71_06720).
- Pyruvate => (S)-2-Acetolactate. (S)-2-Acetolactate + CO2 <=> 2 Pyruvate (R00226, EC 2.2.1.6). Catalysed by acetolactate synthase I/II/III large subunit: ilvB (BCB71_00500); acetolactate synthase I/III small subunit: ilvN (BCB71_00495).
- Pyruvate => Acetyl-CoA. 2 Reduced ferredoxin + Acetyl-CoA + CO2 + 2 H+ <=> 2 Oxidized ferredoxin + Pyruvate + CoA (R01196, EC 1.2.7.1, 1.2.7.11). Catalysed by 2-oxoglutarate/2-oxoacid ferredoxin oxidoreductase subunit alpha: BCB71_02270, BCB71_08365; 2-oxoglutarate/2-oxoacid ferredoxin oxidoreductase subunit beta: BCB71_02275, BCB71_08370; pyruvate-ferredoxin/flavodoxin oxidoreductase: nifJ (BCB71_06255).
- Glutaconyl-1-CoA => Crotonoyl-CoA. Glutaconyl-1-CoA <=> Crotonoyl-CoA + CO2 (R03028, EC 1.3.8.6, 7.2.4.5). Catalysed by carboxybiotin decarboxylase: BCB71_10805.
